Organism: Mus musculus (translated from human by orthology)
Evidence: text mining, prediction, high-throughput screens or automatic expansion of pathway diagrams; not curated as such by hand

Text-mined or predicted regulation:
1. Myc (Myc proto-oncogene protein) induces transcription of [this gene product] [ExTRI; PMID 15979100, 20562918]
2. E2f4 (Transcription factor E2F4) regulates transcription of [this gene product] [PAZAR, DoRothEA confidence D; PMID 21247883]
3. Transcription factors without a cited paper, each regulates transcription of [this gene product]: Cebpa [PAZAR, DoRothEA confidence D]; Nrf1 [ENCODE-proximal]

Target: Mycbp
Identifier: Q9EQS3
Protein name: c-Myc-binding protein